Purine nucleoside salvage in Tuber magnatum

Class: Purine metabolism. Proteins placed by automatic annotation (unreviewed entries).

Member: purine-nucleoside phosphorylase (EC 2.4.2.1). Genes: C7212DRAFT_293590 (A0A317SVS5)
  a purine D-ribonucleoside + phosphate = a purine nucleobase + alpha-D-ribose 1-phosphate [RHEA:19805]
